A KEGG organism pathway
Organism: Pelosinus sp. UFO1 (Prokaryotes > Bacteria > other Bacillota > Pelosinus)
Genes are placed on KEGG's reference pathway by orthology. The organism may not use every step.

## Reaction sequence 1
1) D-Glucuronate <=> D-Fructuronate (R01482, EC 5.3.1.12). Catalysed by glucuronate isomerase: UFO1_0163.
2) D-Fructuronate <=> D-Mannonate. D-Mannonate + NAD+ <=> D-Fructuronate + NADH + H+ (R02454, EC 1.1.1.57). Catalysed by fructuronate reductase: UFO1_3864.
3) D-Mannonate <=> 2-Dehydro-3-deoxy-D-gluconate. D-Mannonate <=> 2-Dehydro-3-deoxy-D-gluconate + H2O (R05606, EC 4.2.1.8). Catalysed by mannonate dehydratase: UFO1_3866; mannonate dehydratase: UFO1_3559.
4) 2-Dehydro-3-deoxy-D-gluconate <=> 2-Dehydro-3-deoxy-6-phospho-D-gluconate. ATP + 2-Dehydro-3-deoxy-D-gluconate <=> ADP + 2-Dehydro-3-deoxy-6-phospho-D-gluconate (R01541, EC 2.7.1.45). Catalysed by 2-dehydro-3-deoxygluconokinase: UFO1_3801, UFO1_3832.
5) 2-Dehydro-3-deoxy-6-phospho-D-gluconate <=> Pyruvate + D-Glyceraldehyde 3-phosphate. 2-Dehydro-3-deoxy-6-phospho-D-gluconate <=> D-Glyceraldehyde 3-phosphate + Pyruvate (R05605, EC 4.1.2.14). Catalysed by 2-dehydro-3-deoxyphosphogluconate aldolase / (4S)-4-hydroxy-2-oxoglutarate aldolase: UFO1_0363, UFO1_3800, UFO1_3828; 2-dehydro-3-deoxy-phosphogluconate aldolase: UFO1_3204.

## Reaction sequence 2
1) D-Galacturonate <=> D-Tagaturonate (R01983, EC 5.3.1.12). Catalysed by glucuronate isomerase: UFO1_0163.
2) D-Tagaturonate => D-Altronate. D-Altronate + NAD+ <=> D-Tagaturonate + NADH + H+ (R02555, EC 1.1.1.58). Catalysed by tagaturonate reductase: UFO1_3125.
3) D-Altronate => 2-Dehydro-3-deoxy-D-gluconate. D-Altronate <=> 2-Dehydro-3-deoxy-D-gluconate + H2O (R01540, EC 4.2.1.7). Catalysed by altronate hydrolase: UFO1_3124.
4) 2-Dehydro-3-deoxy-D-gluconate <=> 2-Dehydro-3-deoxy-6-phospho-D-gluconate. Reaction R01541 (UFO1_3801, UFO1_3832), as in step 4 of reaction sequence 1.
5) 2-Dehydro-3-deoxy-6-phospho-D-gluconate <=> Pyruvate + D-Glyceraldehyde 3-phosphate. Reaction R05605 (UFO1_0363, UFO1_3800, UFO1_3828, UFO1_3204), as in step 5 of reaction sequence 1.

## Further reactions
UDP-glucose <=> UDP-glucuronate. UDP-glucose + H2O + 2 NAD+ <=> UDP-glucuronate + 2 NADH + 2 H+ (R00286, EC 1.1.1.22). Catalysed by UDPglucose 6-dehydrogenase: UFO1_2907, UFO1_4147.
D-Glucuronate <=> L-Gulonate. L-Gulonate + NADP+ <=> D-Glucuronate + NADPH + H+ (R01481, EC 1.1.1.2). Catalysed by alcohol dehydrogenase (NADP+): UFO1_2988.
Xylitol <=> D-Xylulose. Xylitol + NAD+ <=> D-Xylulose + NADH + H+ (R01896, EC 1.1.1.14). Catalysed by L-iditol 2-dehydrogenase: UFO1_1233, UFO1_2989, UFO1_3935.
D-Xylulose <=> D-Xylulose 5-phosphate. ATP + D-Xylulose <=> ADP + D-Xylulose 5-phosphate (R01639, EC 2.7.1.17). Catalysed by xylulokinase: UFO1_2990, UFO1_4774.
D-Glucose 1-phosphate => UDP-glucose. UTP + D-Glucose 1-phosphate <=> Diphosphate + UDP-glucose (R00289, EC 2.7.7.9). Catalysed by UTP--glucose-1-phosphate uridylyltransferase: UFO1_4139.
3-Dehydro-L-gulonate <=> (4R,5S)-4,5,6-Trihydroxy-2,3-dioxohexanoate. 3-Dehydro-L-gulonate + NAD+ <=> (4R,5S)-4,5,6-Trihydroxy-2,3-dioxohexanoate + NADH + H+ (R02637, EC 1.1.1.130). Catalysed by 3-dehydro-L-gulonate 2-dehydrogenase: UFO1_3871.
3-Dehydro-L-gulonate <=> (4R,5S)-4,5,6-Trihydroxy-2,3-dioxohexanoate. 3-Dehydro-L-gulonate + NADP+ <=> (4R,5S)-4,5,6-Trihydroxy-2,3-dioxohexanoate + NADPH + H+ (R02639, EC 1.1.1.130). Catalysed by 3-dehydro-L-gulonate 2-dehydrogenase: UFO1_3871.
L-Xylulose <=> L-Xylulose 1-phosphate. ATP + L-Xylulose <=> ADP + L-Xylulose 1-phosphate (R01902, EC 2.7.1.5). Catalysed by rhamnulokinase: UFO1_0892, UFO1_2983.
L-Xylulose 1-phosphate <=> Glycerone phosphate + Glycolaldehyde (R01785, EC 4.1.2.19). Catalysed by rhamnulose-1-phosphate aldolase: UFO1_0894.
D-Xylonate <=> 2-Dehydro-3-deoxy-D-xylonate. D-Xylonate <=> 2-Dehydro-3-deoxy-D-xylonate + H2O (R02429, EC 4.2.1.82). Catalysed by xylonate dehydratase: UFO1_3480.
D-Xylose <=> D-Xylulose (R01432, EC 5.3.1.5). Catalysed by xylose isomerase: UFO1_4775.
D-Xylulose <=> D-Lyxose (R01898, EC 5.3.1.15). Catalysed by D-lyxose ketol-isomerase: UFO1_0262, UFO1_1319.
5-Dehydro-4-deoxy-D-glucuronate <=> (4S)-4,6-Dihydroxy-2,5-dioxohexanoate (R04383, EC 5.3.1.17). Catalysed by 4-deoxy-L-threo-5-hexosulose-uronate ketol-isomerase: UFO1_3805.
4-Deoxy-L-threo-hex-4-enopyranuronate <=> 5-Dehydro-4-deoxy-D-glucuronate (R13196, EC 4.2.99.25). Catalysed by unsaturated pyranuronate lyase: UFO1_0676.
2-Dehydro-3-deoxy-D-gluconate <=> (4S)-4,6-Dihydroxy-2,5-dioxohexanoate. 2-Dehydro-3-deoxy-D-gluconate + NAD+ <=> (4S)-4,6-Dihydroxy-2,5-dioxohexanoate + NADH + H+ (R01542, EC 1.1.1.127). Catalysed by 2-dehydro-3-deoxy-D-gluconate 5-dehydrogenase: UFO1_3557, UFO1_3804.
D-Ribulose 5-phosphate <=> D-Xylulose 5-phosphate (R01529, EC 5.1.3.1). Catalysed by ribulose-phosphate 3-epimerase: UFO1_2379.
D-Arabinose <=> D-Ribulose (R01577, EC 5.3.1.3). Catalysed by L-fucose/D-arabinose isomerase: UFO1_2984.
D-Ribulose <=> D-Ribulose 5-phosphate. ATP + D-Ribulose <=> ADP + D-Ribulose 5-phosphate (R01526, EC 2.7.1.16). Catalysed by L-ribulokinase: UFO1_3751.
D-Ribulose 1-phosphate <=> Glycerone phosphate + Glycolaldehyde (R12696, EC 4.1.2.17). Catalysed by L-fuculose-phosphate aldolase: UFO1_2351, UFO1_2985.
L-Arabinose <=> L-Ribulose (R01761, EC 5.3.1.4). Catalysed by L-arabinose isomerase: UFO1_3750.
L-Ribulose <=> L-Ribulose 5-phosphate. ATP + L-Ribulose <=> ADP + L-Ribulose 5-phosphate (R02439, EC 2.7.1.16). Catalysed by L-ribulokinase: UFO1_3751.
L-Ribulose 5-phosphate <=> L-Xylulose 5-phosphate (R03244, EC 5.1.3.22). Catalysed by L-ribulose-5-phosphate 3-epimerase: UFO1_0776.
L-Ribulose 5-phosphate <=> D-Xylulose 5-phosphate (R05850, EC 5.1.3.4). Catalysed by L-ribulose-5-phosphate 4-epimerase: UFO1_0777, UFO1_3129, UFO1_4507.

Name of this pathway: Pentose and glucuronate interconversions - Pelosinus sp. UFO1
KEGG pathway puf00040
Class: Metabolism > Carbohydrate metabolism

## Modules complete in this genome
Glucuronate degradation, glucuronate => pyruvate + glyceraldehyde-3P (M00061)
Galacturonate degradation, bacteria, galacturonate => pyruvate + glyceraldehyde-3P (M00631)
